Complex: Predicted complex FBN3-FOXD2-MEGF6
Organism: Homo sapiens
Complex Portal accession: CPX-15181

Components:
- FOXD2 (Forkhead box protein D2, UniProt O60548)
- MEGF6 (Multiple epidermal growth factor-like domains protein 6, UniProt O75095)
- FBN3 (Fibrillin-3, UniProt Q75N90)

hu.MAP: huMAP3_14377.1
Evidence: machine learning method evidence used in automatic assertion (ECO:0008004)